Glycolysis in Daktulosphaira vitifoliae

Class: Carbohydrate degradation. Proteins placed by automatic annotation (unreviewed entries).

Sub-pathway: pyruvate from D-glyceraldehyde 3-phosphate
Step 2 of 5: phosphoglycerate kinase (EC 2.7.2.3). Genes: A0A481SZ04
  (2R)-3-phosphoglycerate + ATP = (2R)-3-phospho-glyceroyl phosphate + ADP [RHEA:14801]
